# Secondary metabolism > phenolics > flavonoid biosynthesis > dihydroflavonols > flavanone 3-hydroxylase

Organism: Arabidopsis thaliana
Source: MapMan bin assignment (PLAZA 5.0)

Genes assigned to this bin (1):
- F3H (flavanone 3-hydroxylase)

Identifier: 9.2.2.5.3
Parent bin: Secondary metabolism > phenolics > flavonoid biosynthesis > dihydroflavonols
